Pathway: Fatty acid biosynthesis - Nitrosococcus wardiae
KEGG pathway nwr00061
Organism: Nitrosococcus wardiae (Prokaryotes > Bacteria > other Gammaproteobacteria > Nitrosococcus)
Projected from a reference pathway through KEGG orthologs, so not all of it need apply to this organism.
Class: Metabolism > Lipid metabolism

## Fatty acid biosynthesis, elongation (module M00083, complete in this genome)
(1) Acetyl-[acyl-carrier protein] + Malonyl-[acyl-carrier protein] => Acetoacetyl-[acp]. Acetyl-[acyl-carrier protein] + Malonyl-[acyl-carrier protein] <=> Acetoacetyl-[acp] + CO2 + Acyl-carrier protein (R04355, EC 2.3.1.179, 2.3.1.41). Catalysed by 3-oxoacyl-[acyl-carrier-protein] synthase I: fabB (E3U44_10885); 3-oxoacyl-[acyl-carrier-protein] synthase II: fabF (E3U44_13525).
(2) Acetoacetyl-[acp] <=> (3R)-3-Hydroxybutanoyl-[acyl-carrier protein]. (3R)-3-Hydroxybutanoyl-[acyl-carrier protein] + NADP+ <=> Acetoacetyl-[acp] + NADPH + H+ (R04533, EC 1.1.1.100). Catalysed by 3-oxoacyl-[acyl-carrier protein] reductase: E3U44_07105, fabG (E3U44_13515), E3U44_16355.
(3) (3R)-3-Hydroxybutanoyl-[acyl-carrier protein] <=> But-2-enoyl-[acyl-carrier protein]. (3R)-3-Hydroxybutanoyl-[acyl-carrier protein] <=> But-2-enoyl-[acyl-carrier protein] + H2O (R04428, EC 4.2.1.59). Catalysed by 3-hydroxyacyl-[acyl-carrier protein] dehydratase / trans-2-decenoyl-[acyl-carrier protein] isomerase: fabA (E3U44_11210); 3-hydroxyacyl-[acyl-carrier-protein] dehydratase: fabZ (E3U44_09555).
(4) But-2-enoyl-[acyl-carrier protein] <=> Butyryl-[acp]. Butyryl-[acp] + NAD+ <=> But-2-enoyl-[acyl-carrier protein] + NADH + H+ (R04429, EC 1.3.1.9). Catalysed by enoyl-[acyl-carrier protein] reductase I: E3U44_00365. Alternatively: Butyryl-[acp] + NADP+ <=> But-2-enoyl-[acyl-carrier protein] + NADPH + H+ (R04430, EC 1.3.1.10). Catalysed by enoyl-[acyl-carrier protein] reductase I: E3U44_00365.
(5) Butyryl-[acp] + Malonyl-[acyl-carrier protein] => 3-Oxohexanoyl-[acp]. Butyryl-[acp] + Malonyl-[acyl-carrier protein] <=> 3-Oxohexanoyl-[acp] + CO2 + Acyl-carrier protein (R04952, EC 2.3.1.179, 2.3.1.41). Catalysed by 3-oxoacyl-[acyl-carrier-protein] synthase I: fabB; 3-oxoacyl-[acyl-carrier-protein] synthase II: fabF.
(6) 3-Oxohexanoyl-[acp] <=> (3R)-3-Hydroxyhexanoyl-[acyl-carrier protein]. (3R)-3-Hydroxyhexanoyl-[acyl-carrier protein] + NADP+ <=> 3-Oxohexanoyl-[acp] + NADPH + H+ (R04953, EC 1.1.1.100). Catalysed by 3-oxoacyl-[acyl-carrier protein] reductase: E3U44_07105, fabG, E3U44_16355.
(7) (3R)-3-Hydroxyhexanoyl-[acyl-carrier protein] <=> trans-Hex-2-enoyl-[acp]. (3R)-3-Hydroxyhexanoyl-[acyl-carrier protein] <=> trans-Hex-2-enoyl-[acp] + H2O (R04954, EC 4.2.1.59). Catalysed by 3-hydroxyacyl-[acyl-carrier protein] dehydratase / trans-2-decenoyl-[acyl-carrier protein] isomerase: fabA; 3-hydroxyacyl-[acyl-carrier-protein] dehydratase: fabZ.
(8) trans-Hex-2-enoyl-[acp] <=> Hexanoyl-[acp]. Hexanoyl-[acp] + NAD+ <=> trans-Hex-2-enoyl-[acp] + NADH + H+ (R04955, EC 1.3.1.9). Catalysed by enoyl-[acyl-carrier protein] reductase I: E3U44_00365. Alternatively: Hexanoyl-[acp] + NADP+ <=> trans-Hex-2-enoyl-[acp] + NADPH + H+ (R04956, EC 1.3.1.10). Catalysed by enoyl-[acyl-carrier protein] reductase I: E3U44_00365.
(9) Hexanoyl-[acp] + Malonyl-[acyl-carrier protein] => 3-Oxooctanoyl-[acp]. Hexanoyl-[acp] + Malonyl-[acyl-carrier protein] <=> 3-Oxooctanoyl-[acp] + CO2 + Acyl-carrier protein (R04957, EC 2.3.1.179, 2.3.1.41). Catalysed by 3-oxoacyl-[acyl-carrier-protein] synthase I: fabB; 3-oxoacyl-[acyl-carrier-protein] synthase II: fabF.
(10) 3-Oxooctanoyl-[acp] <=> (3R)-3-Hydroxyoctanoyl-[acyl-carrier protein]. (3R)-3-Hydroxyoctanoyl-[acyl-carrier protein] + NADP+ <=> 3-Oxooctanoyl-[acp] + NADPH + H+ (R04536, EC 1.1.1.100). Catalysed by 3-oxoacyl-[acyl-carrier protein] reductase: E3U44_07105, fabG, E3U44_16355.
(11) (3R)-3-Hydroxyoctanoyl-[acyl-carrier protein] <=> trans-Oct-2-enoyl-[acp]. (3R)-3-Hydroxyoctanoyl-[acyl-carrier protein] <=> trans-Oct-2-enoyl-[acp] + H2O (R04537, EC 4.2.1.59). Catalysed by 3-hydroxyacyl-[acyl-carrier protein] dehydratase / trans-2-decenoyl-[acyl-carrier protein] isomerase: fabA; 3-hydroxyacyl-[acyl-carrier-protein] dehydratase: fabZ.
(12) trans-Oct-2-enoyl-[acp] <=> Octanoyl-[acp]. Octanoyl-[acp] + NAD+ <=> trans-Oct-2-enoyl-[acp] + NADH + H+ (R04958, EC 1.3.1.9). Catalysed by enoyl-[acyl-carrier protein] reductase I: E3U44_00365. Alternatively: Octanoyl-[acp] + NADP+ <=> trans-Oct-2-enoyl-[acp] + NADPH + H+ (R04959, EC 1.3.1.10). Catalysed by enoyl-[acyl-carrier protein] reductase I: E3U44_00365.
(13) Octanoyl-[acp] + Malonyl-[acyl-carrier protein] => 3-Oxodecanoyl-[acp]. Octanoyl-[acp] + Malonyl-[acyl-carrier protein] <=> 3-Oxodecanoyl-[acp] + CO2 + Acyl-carrier protein (R04960, EC 2.3.1.179, 2.3.1.41). Catalysed by 3-oxoacyl-[acyl-carrier-protein] synthase I: fabB; 3-oxoacyl-[acyl-carrier-protein] synthase II: fabF.
(14) 3-Oxodecanoyl-[acp] <=> (3R)-3-Hydroxydecanoyl-[acyl-carrier protein]. (3R)-3-Hydroxydecanoyl-[acyl-carrier protein] + NADP+ <=> 3-Oxodecanoyl-[acp] + NADPH (R04534, EC 1.1.1.100). Catalysed by 3-oxoacyl-[acyl-carrier protein] reductase: E3U44_07105, fabG, E3U44_16355.
(15) (3R)-3-Hydroxydecanoyl-[acyl-carrier protein] <=> trans-Dec-2-enoyl-[acp]. (3R)-3-Hydroxydecanoyl-[acyl-carrier protein] <=> trans-Dec-2-enoyl-[acp] + H2O (R04535, EC 4.2.1.59). Catalysed by 3-hydroxyacyl-[acyl-carrier protein] dehydratase / trans-2-decenoyl-[acyl-carrier protein] isomerase: fabA; 3-hydroxyacyl-[acyl-carrier-protein] dehydratase: fabZ.
(16) trans-Dec-2-enoyl-[acp] <=> Decanoyl-[acp]. Decanoyl-[acp] + NAD+ <=> trans-Dec-2-enoyl-[acp] + NADH + H+ (R04961, EC 1.3.1.9). Catalysed by enoyl-[acyl-carrier protein] reductase I: E3U44_00365. Alternatively: Decanoyl-[acp] + NADP+ <=> trans-Dec-2-enoyl-[acp] + NADPH + H+ (R04962, EC 1.3.1.10). Catalysed by enoyl-[acyl-carrier protein] reductase I: E3U44_00365.
(17) Decanoyl-[acp] + Malonyl-[acyl-carrier protein] => 3-Oxododecanoyl-[acp]. Decanoyl-[acp] + Malonyl-[acyl-carrier protein] <=> 3-Oxododecanoyl-[acp] + CO2 + Acyl-carrier protein (R04963, EC 2.3.1.179, 2.3.1.41). Catalysed by 3-oxoacyl-[acyl-carrier-protein] synthase I: fabB; 3-oxoacyl-[acyl-carrier-protein] synthase II: fabF.
(18) 3-Oxododecanoyl-[acp] <=> (3R)-3-Hydroxydodecanoyl-[acyl-carrier protein]. (3R)-3-Hydroxydodecanoyl-[acyl-carrier protein] + NADP+ <=> 3-Oxododecanoyl-[acp] + NADPH + H+ (R04964, EC 1.1.1.100). Catalysed by 3-oxoacyl-[acyl-carrier protein] reductase: E3U44_07105, fabG, E3U44_16355.
(19) (3R)-3-Hydroxydodecanoyl-[acyl-carrier protein] <=> trans-Dodec-2-enoyl-[acp]. (3R)-3-Hydroxydodecanoyl-[acyl-carrier protein] <=> trans-Dodec-2-enoyl-[acp] + H2O (R04965, EC 4.2.1.59). Catalysed by 3-hydroxyacyl-[acyl-carrier protein] dehydratase / trans-2-decenoyl-[acyl-carrier protein] isomerase: fabA; 3-hydroxyacyl-[acyl-carrier-protein] dehydratase: fabZ.
(20) trans-Dodec-2-enoyl-[acp] <=> Dodecanoyl-[acyl-carrier protein]. Dodecanoyl-[acyl-carrier protein] + NAD+ <=> trans-Dodec-2-enoyl-[acp] + NADH + H+ (R04724, EC 1.3.1.9). Catalysed by enoyl-[acyl-carrier protein] reductase I: E3U44_00365. Alternatively: Dodecanoyl-[acyl-carrier protein] + NADP+ <=> trans-Dodec-2-enoyl-[acp] + NADPH + H+ (R04725, EC 1.3.1.10). Catalysed by enoyl-[acyl-carrier protein] reductase I: E3U44_00365.
(21) Dodecanoyl-[acyl-carrier protein] + Malonyl-[acyl-carrier protein] => 3-Oxotetradecanoyl-[acp]. Dodecanoyl-[acyl-carrier protein] + Malonyl-[acyl-carrier protein] <=> 3-Oxotetradecanoyl-[acp] + CO2 + Acyl-carrier protein (R04726, EC 2.3.1.179, 2.3.1.41). Catalysed by 3-oxoacyl-[acyl-carrier-protein] synthase I: fabB; 3-oxoacyl-[acyl-carrier-protein] synthase II: fabF.
(22) 3-Oxotetradecanoyl-[acp] <=> (3R)-3-Hydroxytetradecanoyl-[acyl-carrier protein]. (3R)-3-Hydroxytetradecanoyl-[acyl-carrier protein] + NADP+ <=> 3-Oxotetradecanoyl-[acp] + NADPH + H+ (R04566, EC 1.1.1.100). Catalysed by 3-oxoacyl-[acyl-carrier protein] reductase: E3U44_07105, fabG, E3U44_16355.
(23) (3R)-3-Hydroxytetradecanoyl-[acyl-carrier protein] <=> trans-Tetradec-2-enoyl-[acp]. (3R)-3-Hydroxytetradecanoyl-[acyl-carrier protein] <=> trans-Tetradec-2-enoyl-[acp] + H2O (R04568, EC 4.2.1.59). Catalysed by 3-hydroxyacyl-[acyl-carrier protein] dehydratase / trans-2-decenoyl-[acyl-carrier protein] isomerase: fabA; 3-hydroxyacyl-[acyl-carrier-protein] dehydratase: fabZ.
(24) trans-Tetradec-2-enoyl-[acp] <=> Tetradecanoyl-[acp]. Tetradecanoyl-[acp] + NAD+ <=> trans-Tetradec-2-enoyl-[acp] + NADH + H+ (R04966, EC 1.3.1.9). Catalysed by enoyl-[acyl-carrier protein] reductase I: E3U44_00365. Alternatively: Tetradecanoyl-[acp] + NADP+ <=> trans-Tetradec-2-enoyl-[acp] + NADPH + H+ (R04967, EC 1.3.1.10). Catalysed by enoyl-[acyl-carrier protein] reductase I: E3U44_00365.
(25) Tetradecanoyl-[acp] + Malonyl-[acyl-carrier protein] => 3-Oxohexadecanoyl-[acp]. Tetradecanoyl-[acp] + Malonyl-[acyl-carrier protein] <=> 3-Oxohexadecanoyl-[acp] + CO2 + Acyl-carrier protein (R04968, EC 2.3.1.179, 2.3.1.41). Catalysed by 3-oxoacyl-[acyl-carrier-protein] synthase I: fabB; 3-oxoacyl-[acyl-carrier-protein] synthase II: fabF.
(26) 3-Oxohexadecanoyl-[acp] <=> (3R)-3-Hydroxypalmitoyl-[acyl-carrier protein]. (3R)-3-Hydroxypalmitoyl-[acyl-carrier protein] + NADP+ <=> 3-Oxohexadecanoyl-[acp] + NADPH + H+ (R04543, EC 1.1.1.100). Catalysed by 3-oxoacyl-[acyl-carrier protein] reductase: E3U44_07105, fabG, E3U44_16355.
(27) (3R)-3-Hydroxypalmitoyl-[acyl-carrier protein] <=> trans-Hexadec-2-enoyl-[acp]. (3R)-3-Hydroxypalmitoyl-[acyl-carrier protein] <=> trans-Hexadec-2-enoyl-[acp] + H2O (R04544, EC 4.2.1.59). Catalysed by 3-hydroxyacyl-[acyl-carrier protein] dehydratase / trans-2-decenoyl-[acyl-carrier protein] isomerase: fabA; 3-hydroxyacyl-[acyl-carrier-protein] dehydratase: fabZ.
(28) trans-Hexadec-2-enoyl-[acp] <=> Hexadecanoyl-[acp]. Hexadecanoyl-[acp] + NAD+ <=> trans-Hexadec-2-enoyl-[acp] + NADH + H+ (R04969, EC 1.3.1.9). Catalysed by enoyl-[acyl-carrier protein] reductase I: E3U44_00365. Alternatively: Hexadecanoyl-[acp] + NADP+ <=> trans-Hexadec-2-enoyl-[acp] + NADPH + H+ (R04970, EC 1.3.1.10). Catalysed by enoyl-[acyl-carrier protein] reductase I: E3U44_00365.

## Fatty acid biosynthesis, initiation (module M00082, complete in this genome)
(1) Acetyl-CoA <=> Malonyl-CoA. ATP + Acetyl-CoA + HCO3- <=> ADP + Orthophosphate + Malonyl-CoA (R00742, EC 6.4.1.2). Catalysed by acetyl-CoA carboxylase, biotin carboxylase subunit: accC (E3U44_02305); acetyl-CoA carboxylase carboxyl transferase subunit alpha: E3U44_10495; acetyl-CoA carboxylase carboxyl transferase subunit beta: E3U44_13850; acetyl-CoA carboxylase biotin carboxyl carrier protein: E3U44_02300.
(2) Malonyl-CoA => Malonyl-[acyl-carrier protein]. Malonyl-CoA + Acyl-carrier protein <=> CoA + Malonyl-[acyl-carrier protein] (R01626, EC 2.3.1.39). Catalysed by [acyl-carrier-protein] S-malonyltransferase: fabD (E3U44_13510).
(3) From the substrate of step 1: Acetyl-CoA => Acetyl-[acyl-carrier protein]. Reaction R01624. No gene is listed for this step.
(4) Acetyl-[acyl-carrier protein] + Malonyl-[acyl-carrier protein] => Acetoacetyl-[acp]. Reaction R04355 (fabB, fabF), as in step 1 of module M00083.
- Alternative to steps 3-4: Acetyl-CoA + Malonyl-[acyl-carrier protein] => Acetoacetyl-[acp]. Acetyl-CoA + Malonyl-[acyl-carrier protein] <=> Acetoacetyl-[acp] + CoA + CO2 (R10707, EC 2.3.1.180). Catalysed by 3-oxoacyl-[acyl-carrier-protein] synthase III: E3U44_13505.

## Further reactions
- Hexadecanoic acid => Palmitoyl-CoA. ATP + Hexadecanoic acid + CoA <=> AMP + Palmitoyl-CoA + Diphosphate (R01280, EC 6.2.1.3). Catalysed by long-chain-fatty-acid---CoA ligase: E3U44_09605, E3U44_13320.
- Acyl-[acyl-carrier protein] + Malonyl-[acyl-carrier protein] => 3-Oxoacyl-[acyl-carrier protein]. Acyl-[acyl-carrier protein] + Malonyl-[acyl-carrier protein] <=> 3-Oxoacyl-[acyl-carrier protein] + CO2 + Acyl-carrier protein (R02768, EC 2.3.1.179, 2.3.1.41). Catalysed by 3-oxoacyl-[acyl-carrier-protein] synthase I: fabB; 3-oxoacyl-[acyl-carrier-protein] synthase II: fabF.
- 3-Oxoacyl-[acyl-carrier protein] <=> (3R)-3-Hydroxyacyl-[acyl-carrier protein]. (3R)-3-Hydroxyacyl-[acyl-carrier protein] + NADP+ <=> 3-Oxoacyl-[acyl-carrier protein] + NADPH + H+ (R02767, EC 1.1.1.100). Catalysed by 3-oxoacyl-[acyl-carrier protein] reductase: E3U44_07105, fabG, E3U44_16355.
- (3R)-3-Hydroxyacyl-[acyl-carrier protein] <=> trans-2,3-Dehydroacyl-[acyl-carrier protein]. (3R)-3-Hydroxyacyl-[acyl-carrier protein] <=> trans-2,3-Dehydroacyl-[acyl-carrier protein] + H2O (R10208, EC 4.2.1.59). Catalysed by 3-hydroxyacyl-[acyl-carrier protein] dehydratase / trans-2-decenoyl-[acyl-carrier protein] isomerase: fabA; 3-hydroxyacyl-[acyl-carrier-protein] dehydratase: fabZ.
- trans-2,3-Dehydroacyl-[acyl-carrier protein] <=> Acyl-[acyl-carrier protein]. Acyl-[acyl-carrier protein] + NAD+ <=> trans-2,3-Dehydroacyl-[acyl-carrier protein] + NADH + H+ (R01403, EC 1.3.1.9). Catalysed by enoyl-[acyl-carrier protein] reductase I: E3U44_00365.
- trans-2,3-Dehydroacyl-[acyl-carrier protein] <=> Acyl-[acyl-carrier protein]. Acyl-[acyl-carrier protein] + NADP+ <=> trans-2,3-Dehydroacyl-[acyl-carrier protein] + NADPH + H+ (R01404, EC 1.3.1.10). Catalysed by enoyl-[acyl-carrier protein] reductase I: E3U44_00365.
- Hexadecanoyl-[acp] + Malonyl-[acyl-carrier protein] => 3-Oxostearoyl-[acp]. Hexadecanoyl-[acp] + Malonyl-[acyl-carrier protein] <=> 3-Oxostearoyl-[acp] + Acyl-carrier protein + CO2 (R07762, EC 2.3.1.179, 2.3.1.41). Catalysed by 3-oxoacyl-[acyl-carrier-protein] synthase I: fabB; 3-oxoacyl-[acyl-carrier-protein] synthase II: fabF.
- 3-Oxostearoyl-[acp] <=> (3R)-3-Hydroxyoctadecanoyl-[acyl-carrier protein]. 3-Oxostearoyl-[acp] + NADPH + H+ <=> (3R)-3-Hydroxyoctadecanoyl-[acyl-carrier protein] + NADP+ (R07763, EC 1.1.1.100). Catalysed by 3-oxoacyl-[acyl-carrier protein] reductase: E3U44_07105, fabG, E3U44_16355.
- (3R)-3-Hydroxyoctadecanoyl-[acyl-carrier protein] <=> (2E)-Octadecenoyl-[acp]. (3R)-3-Hydroxyoctadecanoyl-[acyl-carrier protein] <=> (2E)-Octadecenoyl-[acp] + H2O (R07764, EC 2.3.1.-, 4.2.1.-). Catalysed by 3-hydroxyacyl-[acyl-carrier-protein] dehydratase: fabZ.
- (2E)-Octadecenoyl-[acp] <=> Octadecanoyl-[acyl-carrier protein]. (2E)-Octadecenoyl-[acp] + NADH + H+ <=> Octadecanoyl-[acyl-carrier protein] + NAD+ (R07765, EC 1.3.1.9). Catalysed by enoyl-[acyl-carrier protein] reductase I: E3U44_00365.
- trans-Dec-2-enoyl-[acp] <=> cis-Dec-3-enoyl-[acp] (R07639, EC 5.3.3.14). Catalysed by 3-hydroxyacyl-[acyl-carrier protein] dehydratase / trans-2-decenoyl-[acyl-carrier protein] isomerase: fabA.
- Long-chain fatty acid => Long-chain acyl-CoA. ATP + Long-chain fatty acid + CoA <=> AMP + Diphosphate + Long-chain acyl-CoA (R00390, EC 6.2.1.3). Catalysed by long-chain-fatty-acid---CoA ligase: E3U44_09605, E3U44_13320.

## Other genes on the map
- acpP (E3U44_13520): acyl carrier protein [K02078]

## Modules complete in this genome
- beta-Oxidation, acyl-CoA synthesis (M00086)
- Fatty acid biosynthesis, initiation (M00082)
- Fatty acid biosynthesis, elongation (M00083)
